DTTP biosynthesis in Anaerosphaera aminiphila DSM 21120

Class: Pyrimidine metabolism. Proteins placed by automatic annotation (unreviewed entries).

Member: thymidylate synthase (FAD) (EC 2.1.1.148). Genes: thyX (SAMN02745245_01532, A0A1M5TQW5)
  dUMP + (6R)-5,10-methylene-5,6,7,8-tetrahydrofolate + NADPH + H(+) = dTMP + (6S)-5,6,7,8-tetrahydrofolate + NADP(+) [RHEA:29043]
